Organism: Cicer arietinum ICC4958
Source: Carietinum_icc4958Cyc enzyme list, placed on PMN pathways by enzyme name (computationally predicted pathway/genome database)

Steps:
1. L-valine + 2-oxoglutarate <=> L-glutamate + 3-methyl-2-oxobutanoate (EC 2.6.1.42)
   no enzyme is linked to this step in the database
2. 3-methyl-2-oxobutanoate + coenzyme A + NAD+ => isobutanoyl-CoA + CO2 + NADH (EC 1.2.1.25)
   no enzyme is linked to this step in the database
3. isobutanoyl-CoA + an oxidized electron-transfer flavoprotein + H+ => methylacrylyl-CoA + a reduced electron-transfer flavoprotein (EC 1.3.8.5)
   no enzyme is linked to this step in the database
4. methylacrylyl-CoA + H2O => (S)-3-hydroxy-isobutanoyl-CoA (EC 4.2.1.17)
   no enzyme is linked to this step in the database
5. (S)-3-hydroxy-isobutanoyl-CoA + H2O => (S)-3-hydroxy-isobutanoate + H+ + coenzyme A (EC 3.1.2.4)
   enzyme: 3-hydroxyisobutyryl-CoA hydrolase, encoded by Ca_13069, Ca_13070, Ca_15562, Ca_09702, Ca_12255
6. (S)-3-hydroxy-isobutanoate + NAD+ => H+ + NADH + (S)-methylmalonate-semialdehyde (EC 1.1.1.31)
   enzyme: 3-hydroxyisobutyrate dehydrogenase, encoded by Ca_02023
7. (S)-methylmalonate-semialdehyde + coenzyme A + NAD+ + H2O => propanoyl-CoA + hydrogen carbonate + NADH + H+ (EC 1.2.1.27)
   enzyme: methylmalonate-semialdehyde dehydrogenase, encoded by Ca_16074
8. L-glutamate + (S)-methylmalonate-semialdehyde <=> 2-oxoglutarate + (S)-3-amino-2-methylpropanoate (EC 2.6.1.22)
   no enzyme is linked to this step in the database
   follows step 6

Genes (7): Ca_13069, Ca_13070, Ca_15562, Ca_09702, Ca_12255, Ca_02023, Ca_16074

Pathway name: L-valine degradation I

Identifier: VALDEG-PWY
Pathway class: L-valine Degradation
Linked pathways: 3-methyl-2-oxobutanoate -> phosphopantothenate biosynthesis I
Evidence in the reference record: computational

Summary (from the reference record of this pathway):
In plants the branched-chain amino acids, leucine, isoleucine and valine, can be broken down. The end products of the catabolic pathways, acetyl-CoA, propionyl-CoA and acetoacetate, enter the TCA cycle to generate energy. The branched-chain amino acids promote their own degradations, but only during seed germination, senescence, or under sugar starvation. It suggests the degradation pathways provide alternative carbon sources for the plant during severe conditions. In addition, the branched-chain amino acids and their derived alpha-keto acids are cytotoxic. Thus the degradation pathways may be an important detoxification mechanism to prevent their build-up. Degradation of the three branched-chain amino acids shares the same enzymes for the initial steps. All the Arabidopsis enzymes for leucine degradation have been detected in mitochondria[PMID 14764908], suggesting a mitochondrial location of the pathway. A few later step enzymes for isoleucine and valine degradation were not detected in this organelle. Rather, they were found in peroxisomes. It is possible that the degradation of isoleucine and valine spans mitochondria and peroxisomes in Arabidopsis[PMID 14764908]. In some other plants including mung bean and sunflower, isolated peroxisomes can convert labeled branched-chain amino acids to propionyl- and acetyl-CoAs. It indicates peroxisomes could be the sole location of branched-chain amino acid degradation pathways in certain species[PMID 16666252, 16667190].
